Pectin degradation in Paenibacillus naphthalenovorans

Class: Glycan metabolism. Proteins placed by automatic annotation (unreviewed entries).

Sub-pathway: 2-dehydro-3-deoxy-D-gluconate from pectin
Step 4 of 5: 5-dehydro-4-deoxy-D-glucuronate isomerase (EC 5.3.1.17). Genes: kduI (IJ22_30420, A0A0U2VV62)
  5-dehydro-4-deoxy-D-glucuronate = 3-deoxy-D-glycero-2,5-hexodiulosonate [RHEA:23896]
